Organism: Brassica oleracea
Source: MapMan bin assignment (PLAZA 5.0)

Genes assigned to this bin (3):
- BolC1t01426H
- BolC1t01427H
- BolC1t01428H

MapMan bin: RNA processing > mRNA silencing > miRNA/siRNA methyltransferase (HEN1)
Identifier: 16.9.3
Parent bin: RNA processing > mRNA silencing
